Spongipellis delectans (part 1 of 2)

Carbohydrate-active enzymes of this genome, by CAZy family (locus or protein name [GenBank protein]).
Taxonomy ID: 83244
Lineage: cellular organisms; Eukaryota; Opisthokonta; Fungi; Dikarya; Basidiomycota; Agaricomycotina; Agaricomycetes; Agaricomycetes incertae sedis; Polyporales; Polyporales incertae sedis; Spongipellis
Glycoside Hydrolases (GH) in 459 proteins; GlycosylTransferases (GT) in 188 proteins; Polysaccharide Lyases (PL) in 34 proteins; Carbohydrate Esterases (CE) in 37 proteins; Auxiliary Activitys (AA) in 131 proteins; Carbohydrate-Binding Modules (CBM) in 81 proteins

GH1
  GFSPODELE1_LOCUS7134 [CAL1708993.1]
  GFSPODELE1_LOCUS7644 [CAL1710085.1]
  GFSPODELE1_LOCUS7644 [CAL1710086.1]
  GFSPODELE1_LOCUS7134 [CAL1708994.1]
  GFSPODELE1_LOCUS7644 [CAL1710087.1]
GH2
  GFSPODELE1_LOCUS5634 [CAL1705891.1]
  GFSPODELE1_LOCUS3424 [CAL1701077.1]
  GFSPODELE1_LOCUS3424 [CAL1701086.1]
  GFSPODELE1_LOCUS3424 [CAL1701085.1]
  GFSPODELE1_LOCUS3424 [CAL1701080.1]
  GFSPODELE1_LOCUS3424 [CAL1701079.1]
  GFSPODELE1_LOCUS3424 [CAL1701078.1]
  GFSPODELE1_LOCUS5634 [CAL1705892.1]
  GFSPODELE1_LOCUS3424 [CAL1701081.1]
  GFSPODELE1_LOCUS3424 [CAL1701084.1]
  GFSPODELE1_LOCUS3424 [CAL1701083.1]
  GFSPODELE1_LOCUS3424 [CAL1701082.1]
GH3
  GFSPODELE1_LOCUS1073 [CAL1696170.1]
  GFSPODELE1_LOCUS5271 [CAL1705089.1]
  GFSPODELE1_LOCUS3839 [CAL1702011.1]
  GFSPODELE1_LOCUS4405 [CAL1703113.1]
  GFSPODELE1_LOCUS4084 [CAL1702524.1]
  GFSPODELE1_LOCUS4730 [CAL1703815.1]
  GFSPODELE1_LOCUS4405 [CAL1703114.1]
  GFSPODELE1_LOCUS4405 (fragment) [CAL1703115.1]
  GFSPODELE1_LOCUS4730 (fragment) [CAL1703818.1]
  GFSPODELE1_LOCUS4730 (fragment) [CAL1703816.1]
  GFSPODELE1_LOCUS4730 [CAL1703814.1]
  GFSPODELE1_LOCUS4730 (fragment) [CAL1703817.1]
GH5
  GFSPODELE1_LOCUS4437 [CAL1703179.1]
  GFSPODELE1_LOCUS8579 [CAL1711943.1]
  GFSPODELE1_LOCUS4008 [CAL1702365.1]
  GFSPODELE1_LOCUS753 [CAL1695443.1]
  GFSPODELE1_LOCUS7755 [CAL1710310.1]
  GFSPODELE1_LOCUS5211 [CAL1704946.1]
  GFSPODELE1_LOCUS6812 (fragment) [CAL1708345.1]
  GFSPODELE1_LOCUS10884 [CAL1716721.1]
  GFSPODELE1_LOCUS9801 [CAL1714505.1]
  GFSPODELE1_LOCUS309 [CAL1694453.1]
  GFSPODELE1_LOCUS7740 (fragment) [CAL1710284.1]
  GFSPODELE1_LOCUS4009 [CAL1702366.1]
  GFSPODELE1_LOCUS2377 [CAL1698881.1]
  GFSPODELE1_LOCUS6726 [CAL1708173.1]
  GFSPODELE1_LOCUS5236 [CAL1705011.1]
  GFSPODELE1_LOCUS309 [CAL1694454.1]
  GFSPODELE1_LOCUS7755 [CAL1710308.1]
  GFSPODELE1_LOCUS7755 [CAL1710309.1]
  GFSPODELE1_LOCUS4437 [CAL1703180.1]
  GFSPODELE1_LOCUS6726 [CAL1708174.1]
  GFSPODELE1_LOCUS753 [CAL1695444.1]
  GFSPODELE1_LOCUS5211 [CAL1704947.1]
  GFSPODELE1_LOCUS8579 [CAL1711945.1]
  GFSPODELE1_LOCUS8579 [CAL1711944.1]
  GFSPODELE1_LOCUS7755 [CAL1710311.1]
  GFSPODELE1_LOCUS4009 [CAL1702367.1]
  GFSPODELE1_LOCUS8579 [CAL1711947.1]
  GFSPODELE1_LOCUS7755 [CAL1710314.1]
  GFSPODELE1_LOCUS7755 [CAL1710307.1]
  GFSPODELE1_LOCUS309 (fragment) [CAL1694455.1]
  GFSPODELE1_LOCUS7755 (fragment) [CAL1710312.1]
  GFSPODELE1_LOCUS8579 [CAL1711946.1]
  GFSPODELE1_LOCUS5236 [CAL1705014.1]
  GFSPODELE1_LOCUS4437 [CAL1703181.1]
  GFSPODELE1_LOCUS8579 [CAL1711948.1]
  GFSPODELE1_LOCUS7755 [CAL1710313.1]
  GFSPODELE1_LOCUS8579 [CAL1711949.1]
  GFSPODELE1_LOCUS9801 (fragment) [CAL1714506.1]
  GFSPODELE1_LOCUS4437 [CAL1703182.1]
  GFSPODELE1_LOCUS8579 [CAL1711942.1]
  GFSPODELE1_LOCUS5236 (fragment) [CAL1705013.1]
  GFSPODELE1_LOCUS5236 [CAL1705012.1]
GH7+CBM1
  GFSPODELE1_LOCUS4346 [CAL1702994.1]
  GFSPODELE1_LOCUS4347 [CAL1702995.1]
  GFSPODELE1_LOCUS3106 [CAL1700334.1]
GH9
  GFSPODELE1_LOCUS3618 [CAL1701489.1]
GH10
  GFSPODELE1_LOCUS6185 [CAL1707073.1]
  GFSPODELE1_LOCUS6184 [CAL1707072.1]
  GFSPODELE1_LOCUS10990 [CAL1716981.1]
GH12
  GFSPODELE1_LOCUS9460 [CAL1713757.1]
  GFSPODELE1_LOCUS4479 [CAL1703247.1]
  GFSPODELE1_LOCUS8050 [CAL1710869.1]
  GFSPODELE1_LOCUS9460 [CAL1713758.1]
  GFSPODELE1_LOCUS8050 (fragment) [CAL1710870.1]
GH13
  GFSPODELE1_LOCUS10661 [CAL1716239.1]
  GFSPODELE1_LOCUS1872 [CAL1697819.1]
  GFSPODELE1_LOCUS4793 [CAL1703969.1]
  GFSPODELE1_LOCUS4793 [CAL1703971.1]
  GFSPODELE1_LOCUS4793 [CAL1703972.1]
  GFSPODELE1_LOCUS1872 (fragment) [CAL1697821.1]
  GFSPODELE1_LOCUS1872 [CAL1697820.1]
  GFSPODELE1_LOCUS4793 [CAL1703970.1]
  GFSPODELE1_LOCUS1872 (fragment) [CAL1697822.1]
GH13+CBM20
  GFSPODELE1_LOCUS8244 [CAL1711235.1]
  GFSPODELE1_LOCUS8244 [CAL1711232.1]
  GFSPODELE1_LOCUS8244 [CAL1711233.1]
  GFSPODELE1_LOCUS8244 [CAL1711231.1]
  GFSPODELE1_LOCUS8244 [CAL1711234.1]
GH13+GH133
  GFSPODELE1_LOCUS9869 [CAL1714661.1]
  GFSPODELE1_LOCUS9869 (fragment) [CAL1714663.1]
  GFSPODELE1_LOCUS9869 [CAL1714660.1]
  GFSPODELE1_LOCUS9869 [CAL1714659.1]
  GFSPODELE1_LOCUS9869 [CAL1714662.1]
GH13+GT5
  GFSPODELE1_LOCUS5036 [CAL1704522.1]
  GFSPODELE1_LOCUS5036 [CAL1704521.1]
  GFSPODELE1_LOCUS5036 [CAL1704520.1]
GH15
  GFSPODELE1_LOCUS9502 [CAL1713828.1]
  GFSPODELE1_LOCUS9502 [CAL1713826.1]
  GFSPODELE1_LOCUS9502 [CAL1713827.1]
  GFSPODELE1_LOCUS9502 [CAL1713829.1]
GH15+CBM20
  GFSPODELE1_LOCUS8805 [CAL1712388.1]
  GFSPODELE1_LOCUS8805 [CAL1712389.1]
GH16
  GFSPODELE1_LOCUS5354 [CAL1705278.1]
  GFSPODELE1_LOCUS8872 [CAL1712540.1]
  GFSPODELE1_LOCUS5758 [CAL1706208.1]
  GFSPODELE1_LOCUS810 [CAL1695573.1]
  GFSPODELE1_LOCUS5325 [CAL1705206.1]
  GFSPODELE1_LOCUS5746 (fragment) [CAL1706171.1]
  GFSPODELE1_LOCUS7161 [CAL1709039.1]
  GFSPODELE1_LOCUS2110 [CAL1698332.1]
  GFSPODELE1_LOCUS935 [CAL1695891.1]
  GFSPODELE1_LOCUS8232 [CAL1711202.1]
  GFSPODELE1_LOCUS9665 [CAL1714217.1]
  GFSPODELE1_LOCUS5790 (fragment) [CAL1706273.1]
  GFSPODELE1_LOCUS1312 [CAL1696723.1]
  GFSPODELE1_LOCUS799 [CAL1695542.1]
  GFSPODELE1_LOCUS1284 [CAL1696636.1]
  GFSPODELE1_LOCUS8016 [CAL1710814.1]
  GFSPODELE1_LOCUS5951 [CAL1706598.1]
  GFSPODELE1_LOCUS3500 [CAL1701247.1]
  GFSPODELE1_LOCUS9388 [CAL1713626.1]
  GFSPODELE1_LOCUS3773 [CAL1701824.1]
  GFSPODELE1_LOCUS10268 [CAL1715517.1]
  GFSPODELE1_LOCUS5352 (fragment) [CAL1705276.1]
  GFSPODELE1_LOCUS7161 (fragment) [CAL1709040.1]
  GFSPODELE1_LOCUS8232 (fragment) [CAL1711209.1]
  GFSPODELE1_LOCUS799 [CAL1695544.1]
  GFSPODELE1_LOCUS810 [CAL1695576.1]
  GFSPODELE1_LOCUS1312 [CAL1696727.1]
  GFSPODELE1_LOCUS1312 [CAL1696725.1]
  GFSPODELE1_LOCUS5951 [CAL1706600.1]
  GFSPODELE1_LOCUS8872 [CAL1712544.1]
  GFSPODELE1_LOCUS5951 [CAL1706599.1]
  GFSPODELE1_LOCUS8232 [CAL1711206.1]
  GFSPODELE1_LOCUS8232 [CAL1711205.1]
  GFSPODELE1_LOCUS8872 [CAL1712542.1]
  GFSPODELE1_LOCUS9388 [CAL1713628.1]
  GFSPODELE1_LOCUS810 [CAL1695577.1]
  GFSPODELE1_LOCUS8872 [CAL1712545.1]
  GFSPODELE1_LOCUS3500 [CAL1701249.1]
  GFSPODELE1_LOCUS5325 [CAL1705207.1]
  GFSPODELE1_LOCUS810 (fragment) [CAL1695578.1]
  GFSPODELE1_LOCUS8232 [CAL1711208.1]
  GFSPODELE1_LOCUS10268 [CAL1715518.1]
  GFSPODELE1_LOCUS8872 [CAL1712541.1]
  GFSPODELE1_LOCUS8232 [CAL1711207.1]
  GFSPODELE1_LOCUS1312 [CAL1696724.1]
  GFSPODELE1_LOCUS8872 [CAL1712546.1]
  GFSPODELE1_LOCUS3500 [CAL1701250.1]
  GFSPODELE1_LOCUS9388 [CAL1713627.1]
  GFSPODELE1_LOCUS1312 [CAL1696726.1]
  GFSPODELE1_LOCUS8232 [CAL1711203.1]
  GFSPODELE1_LOCUS8872 [CAL1712543.1]
  GFSPODELE1_LOCUS3500 [CAL1701248.1]
  GFSPODELE1_LOCUS2110 [CAL1698331.1]
  GFSPODELE1_LOCUS810 [CAL1695575.1]
  GFSPODELE1_LOCUS799 [CAL1695543.1]
  GFSPODELE1_LOCUS810 [CAL1695574.1]
  GFSPODELE1_LOCUS8232 [CAL1711204.1]
GH17
  GFSPODELE1_LOCUS11013 [CAL1717011.1]
  GFSPODELE1_LOCUS6596 (fragment) [CAL1707912.1]
  GFSPODELE1_LOCUS6597 (fragment) [CAL1707914.1]
  GFSPODELE1_LOCUS11013 [CAL1717012.1]
  GFSPODELE1_LOCUS6596 [CAL1707913.1]
GH18
  GFSPODELE1_LOCUS3321 [CAL1700865.1]
  GFSPODELE1_LOCUS10042 [CAL1715059.1]
  GFSPODELE1_LOCUS6441 [CAL1707583.1]
  GFSPODELE1_LOCUS5720 [CAL1706107.1]
  GFSPODELE1_LOCUS7081 [CAL1708903.1]
  GFSPODELE1_LOCUS11129 [CAL1717246.1]
  GFSPODELE1_LOCUS2936 [CAL1699963.1]
  GFSPODELE1_LOCUS6441 [CAL1707582.1]
GH18+CBM5
  GFSPODELE1_LOCUS10828 [CAL1716602.1]
  GFSPODELE1_LOCUS8240 [CAL1711226.1]
  GFSPODELE1_LOCUS10828 [CAL1716603.1]
GH18+CBM5+CBM5
  GFSPODELE1_LOCUS1157 [CAL1696369.1]
GH20
  GFSPODELE1_LOCUS9369 [CAL1713569.1]
  GFSPODELE1_LOCUS9374 [CAL1713580.1]
  GFSPODELE1_LOCUS2875 [CAL1699852.1]
  GFSPODELE1_LOCUS465 [CAL1694799.1]
  GFSPODELE1_LOCUS7521 [CAL1709837.1]
  GFSPODELE1_LOCUS2875 [CAL1699853.1]
  GFSPODELE1_LOCUS9374 [CAL1713581.1]
GH23
  GFSPODELE1_LOCUS6334 [CAL1707376.1]
  GFSPODELE1_LOCUS6334 [CAL1707375.1]
  GFSPODELE1_LOCUS6334 [CAL1707378.1]
  GFSPODELE1_LOCUS6334 (fragment) [CAL1707377.1]
GH25
  GFSPODELE1_LOCUS2711 [CAL1699500.1]
  GFSPODELE1_LOCUS2840 [CAL1699768.1]
  GFSPODELE1_LOCUS2840 [CAL1699769.1]
  GFSPODELE1_LOCUS2711 [CAL1699501.1]
GH27
  GFSPODELE1_LOCUS1242 [CAL1696554.1]
  GFSPODELE1_LOCUS2853 [CAL1699794.1]
  GFSPODELE1_LOCUS2853 [CAL1699799.1]
  GFSPODELE1_LOCUS2853 [CAL1699798.1]
  GFSPODELE1_LOCUS2853 [CAL1699795.1]
  GFSPODELE1_LOCUS2853 [CAL1699797.1]
  GFSPODELE1_LOCUS2853 (fragment) [CAL1699800.1]
  GFSPODELE1_LOCUS2853 [CAL1699793.1]
  GFSPODELE1_LOCUS2853 [CAL1699796.1]
GH28
  GFSPODELE1_LOCUS7492 [CAL1709758.1]
  GFSPODELE1_LOCUS7500 [CAL1709784.1]
  GFSPODELE1_LOCUS8487 [CAL1711768.1]
  GFSPODELE1_LOCUS2658 [CAL1699407.1]
  GFSPODELE1_LOCUS461 [CAL1694789.1]
  GFSPODELE1_LOCUS461 [CAL1694788.1]
  GFSPODELE1_LOCUS8487 (fragment) [CAL1711769.1]
  GFSPODELE1_LOCUS7500 [CAL1709786.1]
  GFSPODELE1_LOCUS461 [CAL1694790.1]
  GFSPODELE1_LOCUS7500 [CAL1709785.1]
GH29
  GFSPODELE1_LOCUS8411 [CAL1711584.1]
  GFSPODELE1_LOCUS8411 (fragment) [CAL1711586.1]
  GFSPODELE1_LOCUS8411 (fragment) [CAL1711587.1]
  GFSPODELE1_LOCUS8411 (fragment) [CAL1711585.1]
GH30
  GFSPODELE1_LOCUS9078 [CAL1712943.1]
GH31
  GFSPODELE1_LOCUS4854 [CAL1704103.1]
  GFSPODELE1_LOCUS8624 [CAL1712024.1]
  GFSPODELE1_LOCUS7674 [CAL1710142.1]
  GFSPODELE1_LOCUS1516 [CAL1697155.1]
  GFSPODELE1_LOCUS4426 [CAL1703161.1]
  GFSPODELE1_LOCUS1516 [CAL1697161.1]
  GFSPODELE1_LOCUS1516 [CAL1697159.1]
  GFSPODELE1_LOCUS4426 [CAL1703165.1]
  GFSPODELE1_LOCUS4854 [CAL1704105.1]
  GFSPODELE1_LOCUS1516 [CAL1697157.1]
  GFSPODELE1_LOCUS1516 [CAL1697163.1]
  GFSPODELE1_LOCUS4854 [CAL1704106.1]
  GFSPODELE1_LOCUS1516 [CAL1697165.1]
  GFSPODELE1_LOCUS8624 [CAL1712026.1]
  GFSPODELE1_LOCUS4426 [CAL1703164.1]
  GFSPODELE1_LOCUS4426 [CAL1703166.1]
  GFSPODELE1_LOCUS8624 [CAL1712025.1]
  GFSPODELE1_LOCUS1516 [CAL1697164.1]
  GFSPODELE1_LOCUS1516 [CAL1697162.1]
  GFSPODELE1_LOCUS1516 [CAL1697156.1]
  GFSPODELE1_LOCUS4854 [CAL1704104.1]
  GFSPODELE1_LOCUS4426 [CAL1703163.1]
  GFSPODELE1_LOCUS4426 [CAL1703162.1]
  GFSPODELE1_LOCUS1516 [CAL1697166.1]
  GFSPODELE1_LOCUS1516 [CAL1697160.1]
  GFSPODELE1_LOCUS1516 [CAL1697158.1]
GH35
  GFSPODELE1_LOCUS9744 [CAL1714366.1]
  GFSPODELE1_LOCUS2079 [CAL1698275.1]
  GFSPODELE1_LOCUS8274 [CAL1711292.1]
  GFSPODELE1_LOCUS2079 [CAL1698276.1]
  GFSPODELE1_LOCUS9744 (fragment) [CAL1714368.1]
  GFSPODELE1_LOCUS2079 [CAL1698278.1]
  GFSPODELE1_LOCUS2079 [CAL1698273.1]
  GFSPODELE1_LOCUS2079 [CAL1698272.1]
  GFSPODELE1_LOCUS2079 (fragment) [CAL1698280.1]
  GFSPODELE1_LOCUS9744 [CAL1714367.1]
  GFSPODELE1_LOCUS8274 [CAL1711293.1]
  GFSPODELE1_LOCUS9744 [CAL1714365.1]
  GFSPODELE1_LOCUS2079 [CAL1698277.1]
  GFSPODELE1_LOCUS2079 [CAL1698279.1]
  GFSPODELE1_LOCUS8274 [CAL1711295.1]
  GFSPODELE1_LOCUS8274 [CAL1711296.1]
  GFSPODELE1_LOCUS8274 [CAL1711294.1]
  GFSPODELE1_LOCUS2079 [CAL1698274.1]
GH37
  GFSPODELE1_LOCUS9414 [CAL1713672.1]
  GFSPODELE1_LOCUS11070 [CAL1717159.1]
  GFSPODELE1_LOCUS11070 [CAL1717160.1]
  GFSPODELE1_LOCUS9414 [CAL1713673.1]
GH38
  GFSPODELE1_LOCUS1689 [CAL1697503.1]
  GFSPODELE1_LOCUS6808 (fragment) [CAL1708341.1]
  GFSPODELE1_LOCUS1689 [CAL1697504.1]
  GFSPODELE1_LOCUS1689 [CAL1697500.1]
  GFSPODELE1_LOCUS1689 (fragment) [CAL1697505.1]
  GFSPODELE1_LOCUS1689 (fragment) [CAL1697506.1]
  GFSPODELE1_LOCUS1689 [CAL1697499.1]
  GFSPODELE1_LOCUS1689 [CAL1697502.1]
  GFSPODELE1_LOCUS1689 [CAL1697501.1]
GH43
  GFSPODELE1_LOCUS2873 [CAL1699849.1]
  GFSPODELE1_LOCUS2873 (fragment) [CAL1699850.1]
GH43+CBM35
  GFSPODELE1_LOCUS4959 [CAL1704336.1]
  GFSPODELE1_LOCUS4959 [CAL1704334.1]
  GFSPODELE1_LOCUS4959 [CAL1704333.1]
  GFSPODELE1_LOCUS4959 [CAL1704335.1]
GH44
  GFSPODELE1_LOCUS1965 [CAL1698040.1]
GH45
  GFSPODELE1_LOCUS6299 [CAL1707310.1]
  GFSPODELE1_LOCUS9656 [CAL1714201.1]
  GFSPODELE1_LOCUS3723 [CAL1701721.1]
  GFSPODELE1_LOCUS6299 [CAL1707311.1]
  GFSPODELE1_LOCUS6299 [CAL1707309.1]
GH47
  GFSPODELE1_LOCUS3927 [CAL1702196.1]
  GFSPODELE1_LOCUS479 [CAL1694821.1]
  GFSPODELE1_LOCUS2743 [CAL1699574.1]
  GFSPODELE1_LOCUS10311 [CAL1715602.1]
  GFSPODELE1_LOCUS2535 [CAL1699167.1]
  GFSPODELE1_LOCUS10259 [CAL1715498.1]
  GFSPODELE1_LOCUS2743 [CAL1699575.1]
  GFSPODELE1_LOCUS10311 (fragment) [CAL1715603.1]
  GFSPODELE1_LOCUS479 [CAL1694822.1]
  GFSPODELE1_LOCUS3927 [CAL1702197.1]
  GFSPODELE1_LOCUS2535 [CAL1699168.1]
  GFSPODELE1_LOCUS2743 (fragment) [CAL1699576.1]
  GFSPODELE1_LOCUS479 [CAL1694823.1]
  GFSPODELE1_LOCUS10259 [CAL1715499.1]
GH51
  GFSPODELE1_LOCUS7229 [CAL1709186.1]
  GFSPODELE1_LOCUS7229 [CAL1709187.1]
GH53
  GFSPODELE1_LOCUS1344 [CAL1696798.1]
GH55
  GFSPODELE1_LOCUS6613 [CAL1707953.1]
  GFSPODELE1_LOCUS5235 [CAL1705009.1]
  GFSPODELE1_LOCUS5235 [CAL1705010.1]
GH63
  GFSPODELE1_LOCUS4832 [CAL1704068.1]
  GFSPODELE1_LOCUS4832 [CAL1704069.1]
  GFSPODELE1_LOCUS4832 [CAL1704070.1]
GH71
  GFSPODELE1_LOCUS7829 [CAL1710436.1]
  GFSPODELE1_LOCUS7877 [CAL1710541.1]
  GFSPODELE1_LOCUS7994 [CAL1710773.1]
  GFSPODELE1_LOCUS8485 [CAL1711762.1]
  GFSPODELE1_LOCUS9137 [CAL1713079.1]
  GFSPODELE1_LOCUS7584 [CAL1709943.1]
  GFSPODELE1_LOCUS9137 (fragment) [CAL1713084.1]
  GFSPODELE1_LOCUS8485 (fragment) [CAL1711763.1]
  GFSPODELE1_LOCUS9137 (fragment) [CAL1713082.1]
  GFSPODELE1_LOCUS9137 (fragment) [CAL1713083.1]
  GFSPODELE1_LOCUS9137 [CAL1713080.1]
  GFSPODELE1_LOCUS9137 (fragment) [CAL1713081.1]
  GFSPODELE1_LOCUS7877 [CAL1710542.1]
  GFSPODELE1_LOCUS8485 (fragment) [CAL1711764.1]
  GFSPODELE1_LOCUS9137 (fragment) [CAL1713085.1]
  GFSPODELE1_LOCUS7877 (fragment) [CAL1710544.1]
  GFSPODELE1_LOCUS7584 [CAL1709944.1]
  GFSPODELE1_LOCUS7877 (fragment) [CAL1710543.1]
GH72+CBM43
  GFSPODELE1_LOCUS1148 [CAL1696354.1]
  GFSPODELE1_LOCUS1148 [CAL1696352.1]
  GFSPODELE1_LOCUS1148 [CAL1696353.1]
GH74+CBM1
  GFSPODELE1_LOCUS976 [CAL1695971.1]
GH78
  GFSPODELE1_LOCUS1813 (fragment) [CAL1697713.1]
GH79
  GFSPODELE1_LOCUS3432 [CAL1701104.1]
  GFSPODELE1_LOCUS2158 [CAL1698446.1]
  GFSPODELE1_LOCUS6080 [CAL1706860.1]
  GFSPODELE1_LOCUS10489 [CAL1715910.1]
  GFSPODELE1_LOCUS6680 [CAL1708073.1]
  GFSPODELE1_LOCUS8590 [CAL1711969.1]
  GFSPODELE1_LOCUS10629 [CAL1716178.1]
  GFSPODELE1_LOCUS2157 [CAL1698441.1]
  GFSPODELE1_LOCUS2159 [CAL1698449.1]
  GFSPODELE1_LOCUS10629 [CAL1716180.1]
  GFSPODELE1_LOCUS6080 [CAL1706862.1]
  GFSPODELE1_LOCUS6080 (fragment) [CAL1706861.1]
  GFSPODELE1_LOCUS2158 (fragment) [CAL1698448.1]
  GFSPODELE1_LOCUS2157 [CAL1698442.1]
  GFSPODELE1_LOCUS6680 [CAL1708072.1]
  GFSPODELE1_LOCUS10629 [CAL1716179.1]
  GFSPODELE1_LOCUS10629 (fragment) [CAL1716181.1]
  GFSPODELE1_LOCUS2159 [CAL1698450.1]
  GFSPODELE1_LOCUS2158 [CAL1698445.1]
  GFSPODELE1_LOCUS2158 [CAL1698444.1]
  GFSPODELE1_LOCUS6680 (fragment) [CAL1708074.1]
  GFSPODELE1_LOCUS2158 (fragment) [CAL1698447.1]
  GFSPODELE1_LOCUS2157 (fragment) [CAL1698443.1]
GH85
  GFSPODELE1_LOCUS4336 [CAL1702973.1]
GH88
  GFSPODELE1_LOCUS4588 [CAL1703457.1]
  GFSPODELE1_LOCUS4588 [CAL1703456.1]
  GFSPODELE1_LOCUS4588 (fragment) [CAL1703458.1]
  GFSPODELE1_LOCUS4588 [CAL1703459.1]
GH89
  GFSPODELE1_LOCUS463 [CAL1694795.1]
  GFSPODELE1_LOCUS462 [CAL1694791.1]
  GFSPODELE1_LOCUS462 [CAL1694794.1]
  GFSPODELE1_LOCUS462 [CAL1694792.1]
  GFSPODELE1_LOCUS463 [CAL1694796.1]
  GFSPODELE1_LOCUS463 (fragment) [CAL1694797.1]
  GFSPODELE1_LOCUS462 [CAL1694793.1]
GH92
  GFSPODELE1_LOCUS8856 [CAL1712504.1]
  GFSPODELE1_LOCUS5996 [CAL1706691.1]
  GFSPODELE1_LOCUS8855 [CAL1712496.1]
  GFSPODELE1_LOCUS514 [CAL1694909.1]
  GFSPODELE1_LOCUS8855 [CAL1712497.1]
  GFSPODELE1_LOCUS8855 [CAL1712499.1]
  GFSPODELE1_LOCUS8855 [CAL1712501.1]
  GFSPODELE1_LOCUS8855 [CAL1712500.1]
  GFSPODELE1_LOCUS8856 [CAL1712507.1]
  GFSPODELE1_LOCUS514 [CAL1694910.1]
  GFSPODELE1_LOCUS8856 (fragment) [CAL1712508.1]
  GFSPODELE1_LOCUS8855 (fragment) [CAL1712503.1]
  GFSPODELE1_LOCUS8855 [CAL1712498.1]
  GFSPODELE1_LOCUS8856 [CAL1712505.1]
  GFSPODELE1_LOCUS8856 [CAL1712506.1]
  GFSPODELE1_LOCUS8855 (fragment) [CAL1712502.1]
GH95
  GFSPODELE1_LOCUS8013 [CAL1710806.1]
GH105
  GFSPODELE1_LOCUS8070 [CAL1710902.1]
  GFSPODELE1_LOCUS3661 [CAL1701589.1]
GH115
  GFSPODELE1_LOCUS2114 [CAL1698337.1]
  GFSPODELE1_LOCUS2114 [CAL1698339.1]
  GFSPODELE1_LOCUS2114 [CAL1698340.1]
  GFSPODELE1_LOCUS2114 [CAL1698338.1]
GH125
  GFSPODELE1_LOCUS3941 [CAL1702220.1]
  GFSPODELE1_LOCUS3941 [CAL1702221.1]
GH128
  GFSPODELE1_LOCUS3950 [CAL1702238.1]
  GFSPODELE1_LOCUS7917 [CAL1710624.1]
  GFSPODELE1_LOCUS8564 [CAL1711919.1]
  GFSPODELE1_LOCUS3706 [CAL1701688.1]
  GFSPODELE1_LOCUS3950 (fragment) [CAL1702236.1]
  GFSPODELE1_LOCUS8564 [CAL1711918.1]
  GFSPODELE1_LOCUS3950 [CAL1702239.1]
  GFSPODELE1_LOCUS7917 [CAL1710625.1]
  GFSPODELE1_LOCUS3950 [CAL1702237.1]
GH131
  GFSPODELE1_LOCUS1041 [CAL1696101.1]
GH131+CBM1
  GFSPODELE1_LOCUS9020 [CAL1712847.1]
GH135
  GFSPODELE1_LOCUS3614 [CAL1701482.1]
  GFSPODELE1_LOCUS3614 (fragment) [CAL1701483.1]
GH152
  GFSPODELE1_LOCUS7728 [CAL1710246.1]
  GFSPODELE1_LOCUS7605 [CAL1709996.1]
  GFSPODELE1_LOCUS7605 [CAL1709997.1]
  GFSPODELE1_LOCUS7728 (fragment) [CAL1710247.1]
GH154
  GFSPODELE1_LOCUS6211 [CAL1707128.1]
GH195
  GFSPODELE1_LOCUS1337 [CAL1696790.1]
  GFSPODELE1_LOCUS1337 [CAL1696791.1]
GHnc
  GFSPODELE1_LOCUS4790 [CAL1703959.1]
  GFSPODELE1_LOCUS11193 [CAL1717365.1]
  GFSPODELE1_LOCUS2036 [CAL1698180.1]
  GFSPODELE1_LOCUS6715 [CAL1708144.1]
  GFSPODELE1_LOCUS6163 [CAL1707039.1]
  GFSPODELE1_LOCUS9427 [CAL1713698.1]
  GFSPODELE1_LOCUS3549 [CAL1701355.1]
  GFSPODELE1_LOCUS3747 [CAL1701771.1]
  GFSPODELE1_LOCUS3549 [CAL1701357.1]
  GFSPODELE1_LOCUS3549 [CAL1701354.1]
  GFSPODELE1_LOCUS4790 [CAL1703960.1]
  GFSPODELE1_LOCUS3549 (fragment) [CAL1701356.1]
  GFSPODELE1_LOCUS9427 [CAL1713697.1]
GT1
  GFSPODELE1_LOCUS7524 [CAL1709843.1]
  GFSPODELE1_LOCUS1139 [CAL1696323.1]
  GFSPODELE1_LOCUS6107 [CAL1706901.1]
  GFSPODELE1_LOCUS8774 [CAL1712324.1]
  GFSPODELE1_LOCUS6558 [CAL1707825.1]
  GFSPODELE1_LOCUS6557 [CAL1707824.1]
  GFSPODELE1_LOCUS9108 [CAL1713007.1]
  GFSPODELE1_LOCUS6556 [CAL1707823.1]
  GFSPODELE1_LOCUS5026 [CAL1704487.1]
  GFSPODELE1_LOCUS9680 [CAL1714246.1]
  GFSPODELE1_LOCUS9108 [CAL1713009.1]
  GFSPODELE1_LOCUS6558 (fragment) [CAL1707827.1]
  GFSPODELE1_LOCUS1139 [CAL1696326.1]
  GFSPODELE1_LOCUS9108 [CAL1713005.1]
  GFSPODELE1_LOCUS7524 (fragment) [CAL1709846.1]
  GFSPODELE1_LOCUS9108 (fragment) [CAL1713008.1]
  GFSPODELE1_LOCUS1139 [CAL1696329.1]
  GFSPODELE1_LOCUS9108 [CAL1713010.1]
  GFSPODELE1_LOCUS6107 [CAL1706903.1]
  GFSPODELE1_LOCUS1139 (fragment) [CAL1696333.1]
  GFSPODELE1_LOCUS1139 [CAL1696324.1]
  GFSPODELE1_LOCUS1139 [CAL1696327.1]
  GFSPODELE1_LOCUS1139 [CAL1696325.1]
  GFSPODELE1_LOCUS7524 [CAL1709844.1]
  GFSPODELE1_LOCUS6558 [CAL1707826.1]
  GFSPODELE1_LOCUS9108 [CAL1713004.1]
  GFSPODELE1_LOCUS9108 [CAL1713006.1]
  GFSPODELE1_LOCUS1139 [CAL1696331.1]
  GFSPODELE1_LOCUS7524 [CAL1709845.1]
  GFSPODELE1_LOCUS9680 [CAL1714247.1]
  GFSPODELE1_LOCUS1139 [CAL1696330.1]
  GFSPODELE1_LOCUS1139 [CAL1696332.1]
  GFSPODELE1_LOCUS1139 [CAL1696328.1]
  GFSPODELE1_LOCUS9108 [CAL1713011.1]
  GFSPODELE1_LOCUS6107 [CAL1706902.1]